Pentose phosphate pathway in Nocardioides gansuensis

Class: Carbohydrate degradation. Proteins placed by automatic annotation (unreviewed entries).

Sub-pathway: D-glyceraldehyde 3-phosphate and beta-D-fructose 6-phosphate from D-ribose 5-phosphate and D-xylulose 5-phosphate (non-oxidative stage)
Step 2 of 3: transaldolase (EC 2.2.1.2). Genes: tal (DDE18_18500, A0A2T8F6X2), tal (DDE18_11425, A0A2T8FB84)
  D-sedoheptulose 7-phosphate + D-glyceraldehyde 3-phosphate = D-erythrose 4-phosphate + beta-D-fructose 6-phosphate [RHEA:17053]

Sub-pathway: D-ribulose 5-phosphate from D-glucose 6-phosphate (oxidative stage)
Step 1 of 3: glucose-6-phosphate dehydrogenase (NADP(+)) (EC 1.1.1.49); glucose-6-phosphate dehydrogenase [NAD(P)(+)] (EC 1.1.1.363). Genes: zwf (DDE18_12575, A0A2T8F9F6), zwf (DDE18_11415, A0A2T8FB72)
  D-glucose 6-phosphate + NADP(+) = 6-phospho-D-glucono-1,5-lactone + NADPH + H(+) [RHEA:15841]
Step 2 of 3: 6-phosphogluconolactonase (EC 3.1.1.31). Genes: pgl (DDE18_11405, A0A2T8FB57)
  6-phospho-D-glucono-1,5-lactone + H2O = 6-phospho-D-gluconate + H(+) [RHEA:12556]
